Glycolysis in Novosphingobium umbonatum

Class: Carbohydrate degradation. Proteins placed by automatic annotation (unreviewed entries).

Sub-pathway: D-glyceraldehyde 3-phosphate and glycerone phosphate from D-glucose
Step 2 of 4: glucose-6-phosphate isomerase (EC 5.3.1.9). Genes: pgi (EOE18_15615, A0A3S2UQG0)
  alpha-D-glucose 6-phosphate = beta-D-fructose 6-phosphate [RHEA:11816]

Sub-pathway: D-glyceraldehyde 3-phosphate from glycerone phosphate
Step 1 of 1: triose-phosphate isomerase (EC 5.3.1.1). Genes: tpiA (EOE18_14625, A0A3S2UQS1)
  D-glyceraldehyde 3-phosphate = dihydroxyacetone phosphate [RHEA:18585]

Sub-pathway: pyruvate from D-glyceraldehyde 3-phosphate
Step 2 of 5: phosphoglycerate kinase (EC 2.7.2.3). Genes: pgk (EOE18_04685, A0A3S2YAH0)
  (2R)-3-phosphoglycerate + ATP = (2R)-3-phospho-glyceroyl phosphate + ADP [RHEA:14801]
Step 3 of 5: phosphoglycerate mutase (2,3-diphosphoglycerate-dependent) (EC 5.4.2.11); phosphoglycerate mutase (2,3-diphosphoglycerate-independent) (EC 5.4.2.12). Genes: gpmA (EOE18_12325, A0A3S2Y7V0)
  (2R)-2-phosphoglycerate = (2R)-3-phosphoglycerate [RHEA:15901]
Step 4 of 5: phosphopyruvate hydratase (EC 4.2.1.11). Genes: eno (EOE18_04970, A0A3S2USZ3)
  (2R)-2-phosphoglycerate = phosphoenolpyruvate + H2O [RHEA:10164]
Step 5 of 5: pyruvate kinase (EC 2.7.1.40). Genes: pyk (EOE18_09490, A0A3S2X3Y9)
  pyruvate + ATP = phosphoenolpyruvate + ADP + H(+) [RHEA:18157]
